A KEGG organism pathway
Organism: Sphingomonas nostoxanthinifaciens (Prokaryotes > Bacteria > Alphaproteobacteria > Sphingomonas)
Genes are placed on KEGG's reference pathway by orthology. The organism may not use every step.
Only part of this genome's gene assignments is listed here.

Reactions:
- trans-Hexadec-2-enoyl-CoA <=> (S)-3-Hydroxyhexadecanoyl-CoA. (S)-3-Hydroxyhexadecanoyl-CoA <=> trans-Hexadec-2-enoyl-CoA + H2O (R04738, EC 4.2.1.17). Catalysed by enoyl-CoA hydratase: K8P63_13275.
- 3-Oxopalmitoyl-CoA <=> Tetradecanoyl-CoA + Acetyl-CoA. Tetradecanoyl-CoA + Acetyl-CoA <=> CoA + 3-Oxopalmitoyl-CoA (R03991, EC 2.3.1.16). Catalysed by acetyl-CoA acyltransferase: K8P63_19765.
- trans-Tetradec-2-enoyl-CoA <=> (S)-3-Hydroxytetradecanoyl-CoA. (S)-3-Hydroxytetradecanoyl-CoA <=> trans-Tetradec-2-enoyl-CoA + H2O (R04740, EC 4.2.1.17). Catalysed by enoyl-CoA hydratase: K8P63_13275.
- 3-Oxotetradecanoyl-CoA <=> Lauroyl-CoA + Acetyl-CoA. Lauroyl-CoA + Acetyl-CoA <=> CoA + 3-Oxotetradecanoyl-CoA (R03858, EC 2.3.1.16). Catalysed by acetyl-CoA acyltransferase: K8P63_19765.
- 2-trans-Dodecenoyl-CoA <=> (S)-3-Hydroxydodecanoyl-CoA. (S)-3-Hydroxydodecanoyl-CoA <=> 2-trans-Dodecenoyl-CoA + H2O (R04170, EC 4.2.1.17). Catalysed by enoyl-CoA hydratase: K8P63_13275.
- 3-Oxododecanoyl-CoA <=> Decanoyl-CoA + Acetyl-CoA. Decanoyl-CoA + Acetyl-CoA <=> CoA + 3-Oxododecanoyl-CoA (R04742, EC 2.3.1.16). Catalysed by acetyl-CoA acyltransferase: K8P63_19765.
- trans-Dec-2-enoyl-CoA <=> (S)-Hydroxydecanoyl-CoA. (S)-Hydroxydecanoyl-CoA <=> trans-Dec-2-enoyl-CoA + H2O (R04744, EC 4.2.1.17). Catalysed by enoyl-CoA hydratase: K8P63_13275.
- 3-Oxodecanoyl-CoA <=> Octanoyl-CoA + Acetyl-CoA. Octanoyl-CoA + Acetyl-CoA <=> CoA + 3-Oxodecanoyl-CoA (R03778, EC 2.3.1.16). Catalysed by acetyl-CoA acyltransferase: K8P63_19765.
- trans-Oct-2-enoyl-CoA <=> (S)-3-Hydroxyoctanoyl-CoA. (S)-3-Hydroxyoctanoyl-CoA <=> trans-Oct-2-enoyl-CoA + H2O (R04746, EC 4.2.1.17). Catalysed by enoyl-CoA hydratase: K8P63_13275.
- 3-Oxooctanoyl-CoA <=> Hexanoyl-CoA + Acetyl-CoA. Hexanoyl-CoA + Acetyl-CoA <=> CoA + 3-Oxooctanoyl-CoA (R04747, EC 2.3.1.16). Catalysed by acetyl-CoA acyltransferase: K8P63_19765.
- trans-Hex-2-enoyl-CoA <=> (S)-Hydroxyhexanoyl-CoA. (S)-Hydroxyhexanoyl-CoA <=> trans-Hex-2-enoyl-CoA + H2O (R04749, EC 4.2.1.17). Catalysed by enoyl-CoA hydratase: K8P63_13275.
- 3-Oxohexanoyl-CoA <=> Butanoyl-CoA + Acetyl-CoA. Acetyl-CoA + Butanoyl-CoA <=> CoA + 3-Oxohexanoyl-CoA (R01177, EC 2.3.1.16, 2.3.1.9). Catalysed by acetyl-CoA C-acetyltransferase: K8P63_13605, K8P63_15680; acetyl-CoA acyltransferase: K8P63_19765.
- Crotonoyl-CoA <=> (S)-3-Hydroxybutanoyl-CoA. (S)-3-Hydroxybutanoyl-CoA <=> Crotonoyl-CoA + H2O (R03026, EC 4.2.1.17). Catalysed by enoyl-CoA hydratase: K8P63_13275.
- Acetoacetyl-CoA <=> Acetyl-CoA. 2 Acetyl-CoA <=> CoA + Acetoacetyl-CoA (R00238, EC 2.3.1.16, 2.3.1.9). Catalysed by acetyl-CoA C-acetyltransferase: K8P63_13605, K8P63_15680; acetyl-CoA acyltransferase: K8P63_19765.
- Hexadecanoic acid <=> Palmitoyl-CoA. ATP + Hexadecanoic acid + CoA <=> AMP + Palmitoyl-CoA + Diphosphate (R01280, EC 6.2.1.3). Catalysed by long-chain-fatty-acid---CoA ligase: K8P63_19750, K8P63_20150.
- Primary alcohol <=> Aldehyde. Primary alcohol + NAD+ <=> Aldehyde + NADH + H+ (R00623, EC 1.1.1.1). Catalysed by S-(hydroxymethyl)glutathione dehydrogenase / alcohol dehydrogenase: K8P63_19230; alcohol dehydrogenase, propanol-preferring: adhP (K8P63_11780).

This pathway is Fatty acid degradation - Sphingomonas nostoxanthinifaciens.
KEGG pathway snos00071
Class: Metabolism > Lipid metabolism

Modules complete in this genome:
- beta-Oxidation, acyl-CoA synthesis (M00086)
